# Citrate cycle (TCA cycle) - Bizionia sp. M204
KEGG pathway bia00020
Organism: Bizionia sp. M204 (Prokaryotes > Bacteria > Bacteroidota > Bizionia)
The steps and any description are KEGG's general ones. This genome's genes are matched to them by orthology.
Class: Metabolism > Carbohydrate metabolism

The citrate cycle (TCA cycle, Krebs cycle) is an important aerobic pathway for the final steps of the oxidation of carbohydrates and fatty acids. The cycle starts with acetyl-CoA, the activated form of acetate, derived from glycolysis and pyruvate oxidation for carbohydrates and from beta oxidation of fatty acids. The two-carbon acetyl group in acetyl-CoA is transferred to the four-carbon compound of oxaloacetate to form the six-carbon compound of citrate. In a series of reactions two carbons in citrate are oxidized to CO2 and the reaction pathway supplies NADH for use in the oxidative phosphorylation and other metabolic processes. The pathway also supplies important precursor metabolites including 2-oxoglutarate. At the end of the cycle the remaining four-carbon part is transformed back to oxaloacetate. According to the genome sequence data, many organisms seem to lack genes for the full cycle, but contain genes for specific segments.

## Citrate cycle (TCA cycle, Krebs cycle) (module M00009, complete in this genome)
1. Acetyl-CoA + Oxaloacetate <=> Citrate. Citrate + CoA <=> Acetyl-CoA + H2O + Oxaloacetate (R00351, EC 2.3.3.1). Catalysed by citrate synthase: GMA17_00860.
2. Citrate <=> Isocitrate. Citrate <=> cis-Aconitate + H2O (R01325, EC 4.2.1.3). Catalysed by aconitate hydratase A / 2-methylisocitrate dehydratase: GMA17_02060. Then: Isocitrate <=> cis-Aconitate + H2O (R01900, EC 4.2.1.3). Catalysed by aconitate hydratase A / 2-methylisocitrate dehydratase: GMA17_02060. Alternatively: Citrate <=> Isocitrate (R01324, EC 4.2.1.3). Catalysed by aconitate hydratase A / 2-methylisocitrate dehydratase: GMA17_02060.
3. Isocitrate => 2-Oxoglutarate. Isocitrate + NADP+ <=> Oxalosuccinate + NADPH + H+ (R01899, EC 1.1.1.42). Catalysed by isocitrate dehydrogenase: GMA17_02255. Then: Oxalosuccinate <=> 2-Oxoglutarate + CO2 (R00268, EC 1.1.1.42). Catalysed by isocitrate dehydrogenase: GMA17_02255. Alternatively: Isocitrate + NADP+ <=> 2-Oxoglutarate + CO2 + NADPH + H+ (R00267, EC 1.1.1.42). Catalysed by isocitrate dehydrogenase: GMA17_02255.
4. 2-Oxoglutarate + Enzyme N6-(lipoyl)lysine => [Dihydrolipoyllysine-residue succinyltransferase] S-succinyldihydrolipoyllysine. 2-Oxoglutarate + Thiamin diphosphate <=> 3-Carboxy-1-hydroxypropyl-ThPP + CO2 (R00621, EC 1.2.4.2). Catalysed by 2-oxoglutarate dehydrogenase E1 component: GMA17_14610. Then: 3-Carboxy-1-hydroxypropyl-ThPP + Enzyme N6-(lipoyl)lysine <=> [Dihydrolipoyllysine-residue succinyltransferase] S-succinyldihydrolipoyllysine + Thiamin diphosphate (R03316, EC 1.2.4.2). Catalysed by 2-oxoglutarate dehydrogenase E1 component: GMA17_14610. Alternatively: 2-Oxoglutarate + Enzyme N6-(lipoyl)lysine <=> [Dihydrolipoyllysine-residue succinyltransferase] S-succinyldihydrolipoyllysine + CO2 (R01700, EC 1.2.4.2). Catalysed by 2-oxoglutarate dehydrogenase E1 component: GMA17_14610.
5. [Dihydrolipoyllysine-residue succinyltransferase] S-succinyldihydrolipoyllysine <=> Succinyl-CoA + Enzyme N6-(dihydrolipoyl)lysine. Succinyl-CoA + Enzyme N6-(dihydrolipoyl)lysine <=> CoA + [Dihydrolipoyllysine-residue succinyltransferase] S-succinyldihydrolipoyllysine (R02570, EC 2.3.1.61). Catalysed by 2-oxoglutarate dehydrogenase E2 component (dihydrolipoamide succinyltransferase): GMA17_08430, GMA17_09375, odhB (GMA17_14615).
6. Enzyme N6-(dihydrolipoyl)lysine <=> Enzyme N6-(lipoyl)lysine. Enzyme N6-(dihydrolipoyl)lysine + NAD+ <=> Enzyme N6-(lipoyl)lysine + NADH + H+ (R07618, EC 1.8.1.4). Catalysed by dihydrolipoyl dehydrogenase: lpdA (GMA17_03425), lpdA (GMA17_05550).
7. Succinyl-CoA <=> Succinate. ATP + Succinate + CoA <=> ADP + Orthophosphate + Succinyl-CoA (R00405, EC 6.2.1.5). Catalysed by succinyl-CoA synthetase alpha subunit: sucD (GMA17_04440); succinyl-CoA synthetase beta subunit: sucC (GMA17_01810).
8. Succinate <=> Fumarate. Quinone + Succinate <=> Hydroquinone + Fumarate (R02164, EC 1.3.5.1). Catalysed by succinate dehydrogenase flavoprotein subunit: sdhA (GMA17_06580), sdhA (GMA17_11690); succinate dehydrogenase iron-sulfur subunit: GMA17_06575, GMA17_11685; succinate dehydrogenase cytochrome b subunit: GMA17_06585, GMA17_11695.
9. Fumarate <=> (S)-Malate. (S)-Malate <=> Fumarate + H2O (R01082, EC 4.2.1.2). Catalysed by fumarate hydratase, class II: fumC (GMA17_05215).
10. (S)-Malate <=> Oxaloacetate. (S)-Malate + NAD+ <=> Oxaloacetate + NADH + H+ (R00342, EC 1.1.1.37). Catalysed by malate dehydrogenase: mdh (GMA17_01280).

## Pyruvate oxidation, pyruvate => acetyl-CoA (module M00307, complete in this genome)
1. Pyruvate + Thiamin diphosphate => 2-(alpha-Hydroxyethyl)thiamine diphosphate. Pyruvate + Thiamin diphosphate <=> 2-(alpha-Hydroxyethyl)thiamine diphosphate + CO2 (R00014, EC 1.2.4.1). Catalysed by pyruvate dehydrogenase E1 component subunit alpha: pdhA (GMA17_01120); pyruvate dehydrogenase E1 component subunit beta: GMA17_00085.
2. 2-(alpha-Hydroxyethyl)thiamine diphosphate + Enzyme N6-(lipoyl)lysine <=> [Dihydrolipoyllysine-residue acetyltransferase] S-acetyldihydrolipoyllysine + Thiamin diphosphate (R03270, EC 1.2.4.1). Catalysed by pyruvate dehydrogenase E1 component subunit alpha: pdhA; pyruvate dehydrogenase E1 component subunit beta: GMA17_00085.
3. [Dihydrolipoyllysine-residue acetyltransferase] S-acetyldihydrolipoyllysine <=> Acetyl-CoA + Enzyme N6-(dihydrolipoyl)lysine. Acetyl-CoA + Enzyme N6-(dihydrolipoyl)lysine <=> CoA + [Dihydrolipoyllysine-residue acetyltransferase] S-acetyldihydrolipoyllysine (R02569, EC 2.3.1.12). Catalysed by pyruvate dehydrogenase E2 component (dihydrolipoyllysine-residue acetyltransferase): GMA17_01125.
- Alternative to steps 1-3: Pyruvate => Acetyl-CoA. Pyruvate + CoA + NAD+ <=> Acetyl-CoA + CO2 + NADH + H+ (R00209, EC 1.2.1.104). Catalysed by pyruvate dehydrogenase E1 component subunit alpha: pdhA; pyruvate dehydrogenase E1 component subunit beta: GMA17_00085; dihydrolipoyl dehydrogenase: lpdA; pyruvate dehydrogenase E2 component (dihydrolipoyllysine-residue acetyltransferase): GMA17_01125.
4. Enzyme N6-(dihydrolipoyl)lysine <=> Enzyme N6-(lipoyl)lysine. Reaction R07618 (lpdA), as in step 6 of module M00009.

## Further reactions
- Oxaloacetate => Phosphoenolpyruvate. ATP + Oxaloacetate <=> ADP + Phosphoenolpyruvate + CO2 (R00341, EC 4.1.1.49). Catalysed by phosphoenolpyruvate carboxykinase (ATP): pckA (GMA17_11355).
- Pyruvate => Oxaloacetate. ATP + Pyruvate + HCO3- <=> ADP + Orthophosphate + Oxaloacetate (R00344, EC 6.4.1.1). Catalysed by pyruvate carboxylase: GMA17_00550; pyruvate carboxylase subunit A: accC (GMA17_03225).

## Compounds on the reference map, across all species
Pyruvate; Acetyl-CoA; 2-Oxoglutarate; Oxaloacetate; Succinate; Thiamin diphosphate; Phosphoenolpyruvate; Succinyl-CoA; Fumarate; (S)-Malate; Citrate; Isocitrate; cis-Aconitate; 2-(alpha-Hydroxyethyl)thiamine diphosphate; Oxalosuccinate; 3-Carboxy-1-hydroxypropyl-ThPP; Enzyme N6-(lipoyl)lysine; Enzyme N6-(dihydrolipoyl)lysine; [Dihydrolipoyllysine-residue succinyltransferase] S-succinyldihydrolipoyllysine; [Dihydrolipoyllysine-residue acetyltransferase] S-acetyldihydrolipoyllysine

## Modules complete in this genome
- Citrate cycle, first carbon oxidation, oxaloacetate => 2-oxoglutarate (M00010)
- Citrate cycle, second carbon oxidation, 2-oxoglutarate => oxaloacetate (M00011)
- Gluconeogenesis, oxaloacetate => fructose-6P (M00003)
- Citrate cycle (TCA cycle, Krebs cycle) (M00009)
- Pyruvate oxidation, pyruvate => acetyl-CoA (M00307)

## Related pathways
- Glycolysis / Gluconeogenesis; Ascorbate and aldarate metabolism; Fatty acid biosynthesis; Fatty acid degradation; Oxidative phosphorylation; Arginine biosynthesis; Alanine, aspartate and glutamate metabolism; Valine, leucine and isoleucine degradation; Tyrosine metabolism; D-Amino acid metabolism; Glyoxylate and dicarboxylate metabolism
